Fatty acid biosynthesis in Putridiphycobacter roseus

Class: Lipid metabolism. Proteins placed by automatic annotation (unreviewed entries).

Member: enoyl-[acyl-carrier-protein] reductase (NADH) (EC 1.3.1.9); trans-2-enoyl-CoA reductase (NAD(+)) (EC 1.3.1.44). Genes: fabV (DNU06_05515, A0A2W1N2K1)
  a 2,3-saturated acyl-[ACP] + NAD(+) = a (2E)-enoyl-[ACP] + NADH + H(+) [RHEA:10240]
  a 2,3-saturated acyl-CoA + NAD(+) = a (2E)-enoyl-CoA + NADH + H(+) [RHEA:18177]
Member: beta-ketoacyl-[acyl-carrier-protein] synthase III (EC 2.3.1.180). Genes: fabH (DNU06_13875, A0A2W1NKM4)
  malonyl-[ACP] + acetyl-CoA + H(+) = 3-oxobutanoyl-[ACP] + CO2 + CoA [RHEA:12080]
Member: 3-oxoacyl-[acyl-carrier-protein] reductase (EC 1.1.1.100). Genes: fabG (DNU06_16310, A0A2W1MUK0)
  a (3R)-hydroxyacyl-[ACP] + NADP(+) = a 3-oxoacyl-[ACP] + NADPH + H(+) [RHEA:17397]
Member: beta-ketoacyl-[acyl-carrier-protein] synthase I (EC 2.3.1.41); beta-ketoacyl-[acyl-carrier-protein] synthase II (EC 2.3.1.179). Genes: fabF (DNU06_12245, A0A2W1NPR0)
  a fatty acyl-[ACP] + malonyl-[ACP] + H(+) = a 3-oxoacyl-[ACP] + holo-[ACP] + CO2 [RHEA:22836]
  (9Z)-hexadecenoyl-[ACP] + malonyl-[ACP] + H(+) = 3-oxo-(11Z)-octadecenoyl-[ACP] + holo-[ACP] + CO2 [RHEA:55040]
Other members. Genes: acpP (DNU06_12250, A0A2W1MWW6), DNU06_13880 (A0A2W1NAX8)
